MapMan bin: Lipid metabolism > lipid trafficking > peroxisomal fatty acid transporter (PXA1)
Species: Setaria italica
Database: MapMan bin assignment (PLAZA 5.0)
Identifier: 5.8.4
Parent bin: Lipid metabolism > lipid trafficking

Genes assigned to this bin (2):
- Seita.3G069700
- Seita.5G465100
